Ergosterol biosynthesis in Cryptococcus floricola

Class: Steroid metabolism. Proteins placed by automatic annotation (unreviewed entries).

Other members. Genes: B9479_005168 (A0A5D3ARL9), B9479_006769 (A0A5D3ASA9)
